One subsystem of EMBL GEMs uncultured Termite group 1 bacterium phylotype Rs D17, a genome-scale metabolic model of uncultured Termite group 1 bacterium phylotype Rs D17: 7 reactions and 7 genes.
The model file names no subsystems; reactions are grouped by the subsystem or pathway that their identifiers have in BiGG, VMH, KEGG or MetaCyc, so a group may be only a fragment of its pathway.

1. 2-dehydro-3-deoxy-phosphogluconate aldolase, EC 4.1.2.55
   2-Dehydro-3-deoxy-D-gluconate 6-phosphate -> Glyceraldehyde 3-phosphate + Pyruvate  (cytosol)
   Genes: WP_015423083.1

2. Transketolase, EC 2.2.1.1
   Alpha-D-Ribose 5-phosphate + D-Xylulose 5-phosphate <-> Glyceraldehyde 3-phosphate + Sedoheptulose 7-phosphate  (cytosol)
   Genes: WP_015423324.1 and WP_015423325.1

3. Transketolase, EC 2.2.1.1
   D-Erythrose 4-phosphate + D-Xylulose 5-phosphate <-> D-Fructose 6-phosphate + Glyceraldehyde 3-phosphate  (cytosol)
   Genes: WP_015423324.1 and WP_015423325.1

4. Phosphofructokinase (s7p), EC 2.7.1.11
   ATP + Sedoheptulose 7-phosphate -> ADP + H+ + Sedoheptulose 1,7-bisphosphate  (cytosol)
   Genes: WP_095558743.1

5. Sedoheptulose 1,7-bisphosphate D-glyceraldehyde-3-phosphate-lyase, EC 4.1.2.13
   Sedoheptulose 1,7-bisphosphate <-> Dihydroxyacetone phosphate + D-Erythrose 4-phosphate  (cytosol)
   Genes: WP_015423296.1

6. Ribose-5-phosphate isomerase, EC 5.3.1.6
   Alpha-D-Ribose 5-phosphate <-> D-Ribulose 5-phosphate  (cytosol)
   Genes: WP_015423323.1

7. Ribulose 5-phosphate 3-epimerase, EC 5.1.3.1
   D-Ribulose 5-phosphate <-> D-Xylulose 5-phosphate  (cytosol)
   Genes: WP_015423686.1

Subsystem: Pentose phosphate pathway